5-phospho-alpha-D-ribose 1-diphosphate biosynthesis in Enterococcus thailandicus

Class: Metabolic intermediate biosynthesis. Proteins placed by automatic annotation (unreviewed entries).

Sub-pathway: 5-phospho-alpha-D-ribose 1-diphosphate from D-ribose 5-phosphate (route I)
Step 1 of 1: ribose-phosphate diphosphokinase (EC 2.7.6.1). Genes: prs (A6E74_11110, A0A179EP12), prs (A6E74_09880, A0A179EQR3)
  D-ribose 5-phosphate + ATP = 5-phospho-alpha-D-ribose 1-diphosphate + AMP + H(+) [RHEA:15609]

Not placed at a step:
Member: phosphopentomutase (EC 5.4.2.7). Genes: deoB (A6E74_07060, A0A179ERE3)
  alpha-D-ribose 1-phosphate = D-ribose 5-phosphate [RHEA:18793]
  2-deoxy-alpha-D-ribose 1-phosphate = 2-deoxy-D-ribose 5-phosphate [RHEA:27658]
